Organism: Brassica rapa FPsc
Source: Brapa_fpscCyc enzyme list, placed on PMN pathways by enzyme name (computationally predicted pathway/genome database)

Reactions in order:
1. L-quinate + (E)-4-coumaroyl-CoA => trans-5-O-(4-coumaroyl)-D-quinate + coenzyme A (EC 2.3.1.133)
   enzyme: hydroxycinnamoyl-CoA quinate hydroxycinnamoyltransferase, encoded by Brara.G00637
2. shikimate + (E)-4-coumaroyl-CoA => 4-coumaroylshikimate + coenzyme A (EC 2.3.1.133)
   enzyme: shikimate O-hydroxycinnamoyltransferase, encoded by Brara.J02932, Brara.I03384, Brara.F02618, Brara.K01574, Brara.D00914, Brara.I00767, Brara.C00317, Brara.G01192, Brara.C01167, Brara.G01633, Brara.E00582, Brara.B03703, Brara.G00003, Brara.G01193, Brara.B00031, Brara.B02474, Brara.A02145, Brara.B03331, Brara.A01944, Brara.A02146, Brara.J00938, Brara.D02170, Brara.I00863
3. 4-coumaroylshikimate + NADPH + dioxygen + H+ => 5-O-caffeoylshikimate + NADP+ + H2O (EC 1.14.13.36)
   enzyme: p-coumaroyl ester 3'-hydroxylase, encoded by Brara.D02493, Brara.E00193, Brara.C02206, Brara.J02349
4. 5-O-caffeoylshikimate + coenzyme A => (E)-caffeoyl-CoA + shikimate (EC 2.3.1)
   enzyme: caffeoyl-CoA:shikimate O-(hydroxycinnamoyl)transferase, encoded by Brara.D02424
5. H+ + trans-5-O-(4-coumaroyl)-D-quinate + dioxygen + NADPH => chlorogenate + H2O + NADP+ (EC 1.14.13.36)
   enzyme: trans-5-O-(4-coumaroyl)-D-quinate,NADPH:oxygen oxidoreductase (3-hydroxylating), encoded by Brara.D02493, Brara.E00193, Brara.C02206, Brara.J02349
   follows step 1
6. chlorogenate + coenzyme A <=> (E)-caffeoyl-CoA + L-quinate (EC 2.3.1)
   no enzyme is linked to this step in the database
7. S-adenosyl-L-methionine + (E)-caffeoyl-CoA => H+ + feruloyl-CoA + S-adenosyl-L-homocysteine (EC 2.1.1.104)
   enzyme: caffeoyl-CoA O-methyltransferase, encoded by Brara.K01138, Brara.I04283, Brara.H01233, Brara.H00762, Brara.H02089, Brara.G02754, Brara.B01753, Brara.B01755, Brara.K00964, Brara.A01617, Brara.A01616
   follows step 4

Genes (40): Brara.G00637, Brara.J02932, Brara.I03384, Brara.F02618, Brara.K01574, Brara.D00914, Brara.I00767, Brara.C00317, Brara.G01192, Brara.C01167, Brara.G01633, Brara.E00582, Brara.B03703, Brara.G00003, Brara.G01193, Brara.B00031, Brara.B02474, Brara.A02145, Brara.B03331, Brara.A01944, Brara.A02146, Brara.J00938, Brara.D02170, Brara.I00863, Brara.D02493, Brara.E00193, Brara.C02206, Brara.J02349, Brara.D02424, Brara.K01138, Brara.I04283, Brara.H01233, Brara.H00762, Brara.H02089, Brara.G02754, Brara.B01753, Brara.B01755, Brara.K00964, Brara.A01617, Brara.A01616

The pathway described above is: chlorogenic acid biosynthesis I

Identifier: PWY-6039
Pathway class: Cinnamate Biosynthesis
Linked pathways: (E)-4-coumaroyl-CoA -> phenylpropanoid biosynthesis, initial reactions
Evidence in the reference record: computational

Summary (from the reference record of this pathway):
Chlorogenic acids (CGAs) are a group of soluble phenolic compounds that are produced by a variety of plants, including Coffea canephora (robusta coffee). CGAs include esters formed between certain hydroxycinnamic acids and quinate or its derivative shikimate. The most common CGA compound is 5-caffeoylquinate (5-CQA) [PMID 17333503]. Other main groups of CGAs identified in green coffee beans include other CQA isomers, as well as dicaffeoylquinic and feruloylquinic acid isomers [PMID 12861362]. CGAs fulfil various physiological roles in plants. For example, they are known to be involved in the protection of plants from abiotic stresses such as UV damage and in increased resistance to bacterial infections [PMID 15107863]. Biosynthesis of 5-CQA can be catalyzed by the cytochrome P450 enzyme, CYP98A36. However, that enzyme can only hydroxylate the chlorogenic acid precursor 4-coumaroyl quinate. Another enzyme, CYP98A35, is able to metabolize both 4-coumaroyl quinate and 4-coumaroylshikimate with the same efficiency. CGA biosynthesis and accumulation occurred mainly in the shoot tip and in the phloem of the vascular bundles. The biosynthetic activity of chlorogenic acids was clearly reduced in ripening and ripe seeds, especially in Coffea canephora [PMID 18069248]. An alternate pathway for CGA biosynthesis is described in chlorogenic acid biosynthesis II.
